L-cysteine biosynthesis in Pelagovum pacificum

Class: Amino-acid biosynthesis. Proteins placed by automatic annotation (unreviewed entries).

Sub-pathway: L-cysteine from L-serine
Step 1 of 2: serine O-acetyltransferase (EC 2.3.1.30). Genes: cysE (FHY64_01260, A0A5C5GAZ0)
  L-serine + acetyl-CoA = O-acetyl-L-serine + CoA [RHEA:24560]
